A KEGG organism pathway
Organism: Streptomyces antimycoticus (Prokaryotes > Bacteria > Actinomycetota > Streptomyces)
The steps and any description are KEGG's general ones. This genome's genes are matched to them by orthology.

## Reaction sequence 1
1) L-Glutamate => 4-Aminobutanoate. L-Glutamate <=> 4-Aminobutanoate + CO2 (R00261, EC 4.1.1.15). Catalysed by glutamate decarboxylase: QR300_23430.
2) 4-Aminobutanoate <=> Succinate semialdehyde. 4-Aminobutanoate + 2-Oxoglutarate <=> Succinate semialdehyde + L-Glutamate (R01648, EC 2.6.1.19). Catalysed by 4-aminobutyrate aminotransferase: QR300_04130, QR300_11190; 4-aminobutyrate aminotransferase / (S)-3-amino-2-methylpropionate transaminase / 5-aminovalerate transaminase: gabT (QR300_13370).
3) Succinate semialdehyde => Succinate. Succinate semialdehyde + NAD+ + H2O <=> Succinate + NADH + H+ (R00713, EC 1.2.1.16). Catalysed by succinate-semialdehyde dehydrogenase / glutarate-semialdehyde dehydrogenase: QR300_00045, QR300_02655, QR300_04125, QR300_24615, QR300_42180. Alternatively: Succinate semialdehyde + NADP+ + H2O <=> Succinate + NADPH + H+ (R00714, EC 1.2.1.16, 1.2.1.79). Catalysed by succinate-semialdehyde dehydrogenase / glutarate-semialdehyde dehydrogenase: QR300_00045, QR300_02655, QR300_04125, QR300_24615, QR300_42180.

## Further reactions
* L-Glutamate <=> Ammonia + 2-Oxoglutarate. L-Glutamate + NAD+ + H2O <=> 2-Oxoglutarate + Ammonia + NADH + H+ (R00243, EC 1.4.1.2). Catalysed by glutamate dehydrogenase: QR300_26000.
* L-Glutamate <=> Ammonia + 2-Oxoglutarate. L-Glutamate + NADP+ + H2O <=> 2-Oxoglutarate + Ammonia + NADPH + H+ (R00248, EC 1.4.1.13, 1.4.1.4). Catalysed by glutamate dehydrogenase (NADP+): gdhA (QR300_22840); glutamate synthase (NADPH) large chain: gltB (QR300_31810); glutamate synthase (NADPH) small chain: QR300_04060, QR300_31815.
* L-Glutamine + 2-Oxoglutarate => L-Glutamate. 2 L-Glutamate + NADP+ <=> L-Glutamine + 2-Oxoglutarate + NADPH + H+ (R00114, EC 1.4.1.13). Catalysed by glutamate synthase (NADPH) large chain: gltB; glutamate synthase (NADPH) small chain: QR300_04060, QR300_31815.
* L-Glutamate => L-Glutamine. ATP + L-Glutamate + Ammonia <=> ADP + Orthophosphate + L-Glutamine (R00253, EC 6.3.1.2). Catalysed by glutamine synthetase: QR300_05795, QR300_09330, glnA (QR300_30720), glnA (QR300_30960).
* L-Glutamine => Ammonia + L-Glutamate. L-Glutamine + H2O <=> L-Glutamate + Ammonia (R00256, EC 3.5.1.2, 6.3.5.5). Catalysed by glutaminase: QR300_15615; carbamoyl-phosphate synthase large subunit: carB (QR300_08540); carbamoyl-phosphate synthase small subunit: carA (QR300_08545); phosphoribosylformylglycinamidine synthase subunit PurQ / glutaminase: purQ (QR300_20640).
* L-Glutamine => Carbamoyl phosphate. 2 ATP + L-Glutamine + HCO3- + H2O <=> 2 ADP + Orthophosphate + L-Glutamate + Carbamoyl phosphate (R00575, EC 6.3.5.5). Catalysed by carbamoyl-phosphate synthase large subunit: carB; carbamoyl-phosphate synthase small subunit: carA.
* L-Glutamine => D-Glucosamine 6-phosphate. L-Glutamine + D-Fructose 6-phosphate <=> L-Glutamate + D-Glucosamine 6-phosphate (R00768, EC 2.6.1.16). Catalysed by glutamine---fructose-6-phosphate transaminase (isomerizing): QR300_15670, glmS (QR300_18775), glmS (QR300_27340).
* L-Glutamine => 5-Phosphoribosylamine. 5-Phosphoribosylamine + Diphosphate + L-Glutamate <=> L-Glutamine + 5-Phospho-alpha-D-ribose 1-diphosphate + H2O (R01072, EC 2.4.2.14). Catalysed by amidophosphoribosyltransferase: purF (QR300_20620).
* (S)-1-Pyrroline-5-carboxylate <=> L-Glutamate. (S)-1-Pyrroline-5-carboxylate + NAD+ + 2 H2O <=> L-Glutamate + NADH + H+ (R00707, EC 1.2.1.88). Catalysed by 1-pyrroline-5-carboxylate dehydrogenase: pruA (QR300_13955).
* (S)-1-Pyrroline-5-carboxylate <=> L-Glutamate. (S)-1-Pyrroline-5-carboxylate + NADP+ + 2 H2O <=> L-Glutamate + NADPH + H+ (R00708, EC 1.2.1.88). Catalysed by 1-pyrroline-5-carboxylate dehydrogenase: pruA.
* L-Alanine <=> Pyruvate. L-Alanine + 2-Oxoglutarate <=> Pyruvate + L-Glutamate (R00258, EC 2.6.1.2). Catalysed by alanine-synthesizing transaminase: QR300_17030.
* Pyruvate => L-Alanine. L-Alanine + NAD+ + H2O <=> Pyruvate + Ammonia + NADH + H+ (R00396, EC 1.4.1.1). Catalysed by alanine dehydrogenase: ald (QR300_33070).
* L-Aspartate <=> Oxaloacetate. L-Aspartate + 2-Oxoglutarate <=> Oxaloacetate + L-Glutamate (R00355, EC 2.6.1.1). Catalysed by aspartate aminotransferase: QR300_08175, QR300_19115, QR300_35440.
* L-Aspartate => Oxaloacetate. L-Aspartate + H2O + Oxygen <=> Oxaloacetate + Ammonia + Hydrogen peroxide (R00357, EC 1.4.3.16). Catalysed by L-aspartate oxidase: QR300_23600.
* L-Asparagine => L-Aspartate. L-Asparagine + H2O <=> L-Aspartate + Ammonia (R00485, EC 3.5.1.1). Catalysed by L-asparaginase: QR300_06665.
* L-Aspartate => Fumarate. L-Aspartate <=> Fumarate + Ammonia (R00490, EC 4.3.1.1). Catalysed by aspartate ammonia-lyase: aspA (QR300_37880).
* L-Aspartate <=> L-Asparagine. ATP + L-Aspartate + L-Glutamine + H2O <=> AMP + Diphosphate + L-Asparagine + L-Glutamate (R00578, EC 6.3.5.4). Catalysed by asparagine synthase (glutamine-hydrolysing): asnB (QR300_03450), asnB (QR300_36515).
* L-Aspartate => N6-(1,2-Dicarboxyethyl)-AMP. GTP + IMP + L-Aspartate <=> GDP + Orthophosphate + N6-(1,2-Dicarboxyethyl)-AMP (R01135, EC 6.3.4.4). Catalysed by adenylosuccinate synthase: QR300_20730.
* N6-(1,2-Dicarboxyethyl)-AMP => Fumarate. N6-(1,2-Dicarboxyethyl)-AMP <=> Fumarate + AMP (R01083, EC 4.3.2.2). Catalysed by adenylosuccinate lyase: purB (QR300_06960).
* L-Aspartate => N-Carbamoyl-L-aspartate. Carbamoyl phosphate + L-Aspartate <=> Orthophosphate + N-Carbamoyl-L-aspartate (R01397, EC 2.1.3.2). Catalysed by aspartate carbamoyltransferase catalytic subunit: QR300_08560.
* L-Aspartate => N-(L-Arginino)succinate. ATP + L-Citrulline + L-Aspartate <=> AMP + Diphosphate + N-(L-Arginino)succinate (R01954, EC 6.3.4.5). Catalysed by argininosuccinate synthase: QR300_09075, argG (QR300_38425).
* N-(L-Arginino)succinate => Fumarate. N-(L-Arginino)succinate <=> Fumarate + L-Arginine (R01086, EC 4.3.2.1). Catalysed by argininosuccinate lyase: argH (QR300_09070).

## Compounds on the reference map, across all species
Ammonia; Pyruvate; L-Glutamate; 2-Oxoglutarate; Oxaloacetate; L-Alanine; Succinate; L-Aspartate; L-Glutamine; Fumarate; L-Asparagine; Citrate; Carbamoyl phosphate; Succinate semialdehyde; 4-Aminobutanoate; D-Glucosamine 6-phosphate; D-Aspartate; N-Carbamoyl-L-aspartate; 2-Oxoglutaramate; N-Acetyl-L-aspartate; 2-Oxosuccinamate; 5-Phosphoribosylamine; N-(L-Arginino)succinate; N6-(1,2-Dicarboxyethyl)-AMP; (S)-1-Pyrroline-5-carboxylate; N-Acetylaspartylglutamate; beta-Citryl-L-glutamate; N-Acetylaspartylglutamylglutamate

The pathway described above: Alanine, aspartate and glutamate metabolism - Streptomyces antimycoticus
KEGG pathway sant00250
Class: Metabolism > Amino acid metabolism

## Modules complete in this genome
* GABA (gamma-Aminobutyrate) shunt (M00027)

## Related pathways
* Glycolysis / Gluconeogenesis; Citrate cycle (TCA cycle); Arginine biosynthesis; Purine metabolism; Pyrimidine metabolism; Glycine, serine and threonine metabolism; Monobactam biosynthesis; Lysine biosynthesis; Arginine and proline metabolism; Histidine metabolism; beta-Alanine metabolism; Cyanoamino acid metabolism; D-Amino acid metabolism; Glutathione metabolism; Amino sugar and nucleotide sugar metabolism; Pyruvate metabolism; Glyoxylate and dicarboxylate metabolism; Butanoate metabolism; C5-Branched dibasic acid metabolism; Nicotinate and nicotinamide metabolism; Pantothenate and CoA biosynthesis; Porphyrin metabolism; Nitrogen metabolism
